# Taurine and hypotaurine metabolism - Corynebacterium glutamicum ATCC 13032 (Bielefeld)
KEGG pathway cgb00430
Organism: Corynebacterium glutamicum ATCC 13032 (Bielefeld) (Prokaryotes > Bacteria > Actinomycetota > Corynebacterium)
The steps and any description are KEGG's general ones. This genome's genes are matched to them by orthology.
Class: Metabolism > Metabolism of other amino acids

Phosphate acetyltransferase-acetate kinase pathway, acetyl-CoA => acetate (module M00579, complete in this genome)
1. Acetyl-CoA <=> Acetyl phosphate. Acetyl-CoA + Orthophosphate <=> CoA + Acetyl phosphate (R00230, EC 2.3.1.8). Catalysed by phosphate acetyltransferase: pta (cg3048).
2. Acetyl phosphate <=> Acetate. ATP + Acetate <=> ADP + Acetyl phosphate (R00315, EC 2.7.2.1). Catalysed by acetate kinase: ackA (cg3047).

Further reactions
2-Oxoglutarate + Taurine => L-Glutamate + Sulfoacetaldehyde. Taurine + 2-Oxoglutarate <=> Sulfoacetaldehyde + L-Glutamate (R01684, EC 2.6.1.55). Catalysed by taurine---2-oxoglutarate transaminase: cg2680.
Taurine => 5-L-Glutamyl-taurine. (5-L-Glutamyl)-peptide + Taurine <=> Peptide + 5-L-Glutamyl-taurine (R01687, EC 2.3.2.2). Catalysed by gamma-glutamyltranspeptidase / glutathione hydrolase: ggtB (cg1090).

Modules complete in this genome
Phosphate acetyltransferase-acetate kinase pathway, acetyl-CoA => acetate (M00579)
